Biotin metabolism - Streptococcus pantholopis
KEGG pathway spat00780
Organism: Streptococcus pantholopis (Prokaryotes > Bacteria > Bacilli > Streptococcus)
Genes are placed on KEGG's reference pathway by orthology. The organism may not use every step.
Class: Metabolism > Metabolism of cofactors and vitamins

Biotin (vitamin H or vitamin B7) is the essential cofactor of biotin-dependent carboxylases, such as pyruvate carboxylase and acetyl-CoA carboxylase. Mammals cannot synthesize biotin, while in bacteria, fungi, and plants it is synthesized from pimelate thioester through different pathways. In E. coli and many organisms, pimelate thioester is derived from malonyl-ACP. The pathway starts with the methylation to malonyl-ACP methyl ester, followed by the fatty acid chain elongation cycle to form pimeloyl-ACP methyl ester, which is then demethylated to form pimeloyl-ACP. Pimeloyl-ACP is converted to biotin through the final four steps in the biotin bicyclic ring assembly, which are conserved among biotin-producing organisms. In B. subtilis, biotin is derived from pimeloyl-ACP formed by oxidative cleavage of long-chain acyl-ACPs. Some bacteria synthesize biotin from pimeloyl-CoA derived from pimelate. Biotin is covalently attached to biotin-dependent carboxylase by biotin protein ligase, also known as holocarboxylase synthase in mammals, to form an active holocarboxylase. After degradation of the biotinylated carboxylase into biocytin, it is further degraded by biotinidase to release free biotin, which is recycled in holocarboxylase synthesis. Biotin is catabolized by beta-oxidation of the valeric acid side chain or oxidation of sulfur in the heterocyclic ring.

## Pimeloyl-ACP biosynthesis, BioC-BioH pathway, malonyl-ACP => pimeloyl-ACP (module M00572, partly present)
1) Malonyl-[acyl-carrier protein] => Malonyl-[acp] methyl ester. Reaction R09543. No gene is listed for this step.
2) Malonyl-[acp] methyl ester => 3-Ketoglutaryl-[acp] methyl ester. Malonyl-[acp] methyl ester + Malonyl-[acyl-carrier protein] <=> 3-Ketoglutaryl-[acp] methyl ester + CO2 + Acyl-carrier protein (R10115, EC 2.3.1.179). Catalysed by 3-oxoacyl-[acyl-carrier-protein] synthase II: A0O21_07470.
3) 3-Ketoglutaryl-[acp] methyl ester => 3-Hydroxyglutaryl-[acp] methyl ester. 3-Ketoglutaryl-[acp] methyl ester + NADPH + H+ <=> 3-Hydroxyglutaryl-[acp] methyl ester + NADP+ (R10116, EC 1.1.1.100). Catalysed by 3-oxoacyl-[acyl-carrier protein] reductase: fabG (A0O21_01875), A0O21_07475.
4) 3-Hydroxyglutaryl-[acp] methyl ester => Enoylglutaryl-[acp] methyl ester. 3-Hydroxyglutaryl-[acp] methyl ester <=> Enoylglutaryl-[acp] methyl ester + H2O (R10117, EC 4.2.1.59). Catalysed by 3-hydroxyacyl-[acyl-carrier-protein] dehydratase: A0O21_07460.
5) Enoylglutaryl-[acp] methyl ester => Glutaryl-[acp] methyl ester. Reaction R10118. No gene is listed for this step.
6) Glutaryl-[acp] methyl ester => 3-Ketopimeloyl-[acp] methyl ester. Glutaryl-[acp] methyl ester + Malonyl-[acyl-carrier protein] <=> 3-Ketopimeloyl-[acp] methyl ester + CO2 + Acyl-carrier protein (R10119, EC 2.3.1.179). Catalysed by 3-oxoacyl-[acyl-carrier-protein] synthase II: A0O21_07470.
7) 3-Ketopimeloyl-[acp] methyl ester => 3-Hydroxypimeloyl-[acp] methyl ester. 3-Ketopimeloyl-[acp] methyl ester + NADPH + H+ <=> 3-Hydroxypimeloyl-[acp] methyl ester + NADP+ (R10120, EC 1.1.1.100). Catalysed by 3-oxoacyl-[acyl-carrier protein] reductase: fabG, A0O21_07475.
8) 3-Hydroxypimeloyl-[acp] methyl ester => Enoylpimeloyl-[acp] methyl ester. 3-Hydroxypimeloyl-[acp] methyl ester <=> Enoylpimeloyl-[acp] methyl ester + H2O (R10121, EC 4.2.1.59). Catalysed by 3-hydroxyacyl-[acyl-carrier-protein] dehydratase: A0O21_07460.
9) Enoylpimeloyl-[acp] methyl ester => Pimeloyl-[acyl-carrier protein] methyl ester. Reaction R10122. No gene is listed for this step.
10) Pimeloyl-[acyl-carrier protein] methyl ester => Pimeloyl-[acyl-carrier protein]. Reaction R09725. No gene is listed for this step.

## Further reactions
* Biotin => Biotinyl-5'-AMP. ATP + Biotin <=> Diphosphate + Biotinyl-5'-AMP (R01074, EC 6.3.4.15). Catalysed by BirA family transcriptional regulator, biotin operon repressor / biotin---[acetyl-CoA-carboxylase] ligase: A0O21_06165.
* Biotinyl-5'-AMP => Holo-[carboxylase]. Biotinyl-5'-AMP + Apo-[carboxylase] <=> AMP + Holo-[carboxylase] (R05145, EC 6.3.4.15). Catalysed by BirA family transcriptional regulator, biotin operon repressor / biotin---[acetyl-CoA-carboxylase] ligase: A0O21_06165.

## Other genes on the map
* A0O21_09045: polyketide synthase
